jasmonoyl-amino acid conjugates biosynthesis II

Organism: Dioscorea rotundata
Source: DrotundataCyc enzyme list, placed on PMN pathways by enzyme name (computationally predicted pathway/genome database)

Reaction steps:
1. a jasmonate + L-leucine + ATP => a jasmonoyl-L-leucine + AMP + diphosphate (EC 6.3; RXN-10459)
   enzyme: jasmonoyl-leucine synthetase, encoded by DRNTG_22922, DRNTG_12606, DRNTG_17321, DRNTG_26457, DRNTG_26458
2. a jasmonate + L-valine + ATP => a jasmonoyl-L-valine + AMP + diphosphate (EC 6.3; RXN-10457)
   enzyme: jasmonoyl-valine synthetase, encoded by DRNTG_22922, DRNTG_12606, DRNTG_17321, DRNTG_26457, DRNTG_26458
3. a jasmonate + L-isoleucine + ATP => a jasmonoyl-L-isoleucine + AMP + diphosphate (EC 6.3; RXN-10455)
   enzyme: jasmonyl-isoleucine synthetase, encoded by DRNTG_22922, DRNTG_12606, DRNTG_17321, DRNTG_26457, DRNTG_26458
   follows step 1
4. a jasmonate + L-glutamine + ATP => a jasmonoyl-glutamine + AMP + diphosphate (EC 6.3; RXN-10449)
   no enzyme is linked to this step in the database
   follows step 1, 2

Genes (5): DRNTG_22922, DRNTG_12606, DRNTG_17321, DRNTG_26457, DRNTG_26458

Identifier: PWY-6233
Synonyms: jasmonate-amino acid conjugates biosynthesis; JA-amino acid conjugates biosynthesis; jasmonic acid-amino acid conjugates biosynthesis; jasmonoyl-amino acid biosynthesis; jasmonyl-amino acid conjugates biosynthesis
Pathway class: Jasmonate Biosynthesis
Linked pathways: a jasmonate -> jasmonic acid biosynthesis; (-)-jasmonate -> jasmonic acid biosynthesis
Evidence in the reference record: computational

Summary (from the reference record of this pathway):
Jasmonates an important class of compounds related to jasmonic acid, are found throughout the plant kingdom as well as in fungi [PMID 17513307]. These compounds may participate in a number of biological processes including resistance to herbivores and some pathogens, protection against ozone, senescence, and reproductive development (reviewed in [PMID 19025383, 17513307]). Many different jasmonate precursors and jasmonate derivatives have biological activity, including jasmonyl (JA)-amino acid conjugates. Different species may have a different array of JA-amino acid conjugates, and the biological activity of each compound may differ between species. For example, jasmonyl-isoleucine (JA-Ile) has been shown to have biological activity in a number of different plants, including Arabidopsis thaliana [PMID 15258265, 18247047], Nicotiana attenuata[PMID 17273867, 17085687], Achyranthes bidentata [PMID 18812165], barley [PMID 9315685], tomato [PMID 18458331], rice [PMID 9013895] and others. In Arabidopsis thaliana, JA-Ile promotes the interaction between COI1 (an F-box) protein and the JAZ1 repressor protein. In this manner, JA-Ile is believed to help destabilize the JAZ1 repressor and thereby promote JA-responsive transcription [PMID 17637677]. COI1 and JAZ homologs have been found in other plants, such as tomato, where they also bind in a JA-Ile-dependent manner, [PMID 18458331], indicating that JA-Ile might have a similar function in other plant species. Additional studies in Arabidopsis thaliana suggest that the specific isomeric forms of the same jasmonate can have very different biological effects [PMID 19349968]. Interestingly, in Polygonum longisetum, a weed commonly found in Japan, a treatment of 100 uM JA-Ile fails to stimulate the normal JA-responsive emissions of volatile sesquiterpenes indicating that even JA-Ile may not be similarly effective in all plants. Other differences in biological activity have been observed across species for many other conjugates including JA-ACC, JA-leucine, and JA-valine. In N.attenuata, jasmonate signaling is an important part of the response to herbivory [PMID 17513307]. The level of JA as well as JA-Ile, JA-Leu, JA-Val, and JA-Gln all rise in response to wounding and treatment with oral secretions from the herbivorous tobacco hornworm. On the other hand, JA-Trp, JA-Met, and JA-ACC have not been detected in this species [PMID 17513307]. JA-Ile is involved in herbivore resistance [PMID 17085687], but JA-Val and JA-Leu do not appear to stimulate herbivore defense responses [PMID 18065562]. It is unclear whether these are storage forms of JA or catabolic intermediates. Another important phytohormone, indole-3-acetic acid (IAA), can be conjugated with several amino acids, as shown in the indole-3-acetate inactivation VIII pathway for Arabidopsis thaliana. Some of these compounds, such as IAA-aspartate are targeted for further breakdown ([PMID 9733548], (see indole-3-acetate inactivation IV), while others, such as, IAA-alanine may serve as storage forms. A family of amido hydrolases can release free, active IAA from some of these "storage" IAA conjugates [PMID 7792259, 10072397]. But, to date, no JA-amido hydrolases (that can release free JA from the amino acid conjugates) have been identified in plants. However, this enzymatic activity has been detected in the fungus, Botryodiplodia theobromae [PMID 9141491]. Further work will be required to determine the metabolic and functional fate of the "inactive" JA-amino acid conjugates identified in N. attenuata. Reduced levels of JAR4 and JAR6 transcripts lead to lower levels of JA-Ile, JA-Leu, and JA-Val, suggesting that the in vivo synthesis of these compounds requires these enzymes. JA-Gln levels are not affected in these mutants, indicating that at least one other enzyme capable of generating jasmonyl-amino acid conjugates exists in this species [PMID 17273867, 17085687].
